2815358.3 (emmamglass/ProbioticsAndWomensHealth): Benzoate degradation
Organism: Leclercia pneumoniae
12 reactions and 16 genes.
The model file names no subsystems; reactions are grouped by the subsystem or pathway that their identifiers have in BiGG, VMH, KEGG or MetaCyc, so a group may be only a fragment of its pathway.
Identifiers like ent:Ent638_3949 are KEGG genes, often of other species, which seem to stand in for this genome's matching genes.

- 3-Hydroxypimelyl-CoA + NAD ⇌ 3-Ketopimelyl-CoA + NADH + H+ in the cytosol. 3-hydroxypimeloyl-CoA:NAD+ oxidoreductase (EC 1.1.1.259), encoded by ent:Ent638_3949 or lee:DVA44_06730.
- 3-Ketopimelyl-CoA + CoA ⇌ Glutaryl-CoA + Acetyl-CoA in the cytosol. dicarboxylate 3oxoacyl-coa thiolase (c7:0) (EC 2.3.1.-), encoded by leh:C3F35_18740 or lef:LJPFL01_4066.
- NADH + O2 + H+ + Benzoate → cis-1,2-dihydroxybenzoate + NAD in the cytosol. benzoate 1,2-dioxygenase (EC 1.14.12.10), encoded by glu:F0M17_16125.
- NADPH + O2 + H+ + Benzoate → NADP + cis-1,2-dihydroxybenzoate in the cytosol. rxn03898 (EC 1.14.12.10), encoded by glu:F0M17_16125.
- NADPH + H+ + Acetoacetyl-CoA ⇌ NADP + (S)-3-Hydroxybutyryl-CoA in the cytosol. (S)-3-Hydroxybutanoyl-CoA:NADP+ oxidoreductase (EC 1.1.1.157), encoded by lax:APT61_10060.
- Parapyruvate ⇌ 2 Pyruvate in the cytosol. 4-Hydroxy-4-Methyl-2-Oxoglutarate Pyruvate-Lyase (Pyruvate-Forming) (EC 4.1.3.17), encoded by mll:B1R94_23490.
- 4-Carboxy-4-hydroxy-2-oxoadipate ⇌ Pyruvate + Oxaloacetate in the cytosol. 4-Carboxy-4-Hydroxy-2-Oxoadipate Oxaloacetate-Lyase (Pyruvate-Forming) (EC 4.1.3.17), encoded by mll:B1R94_23490.
- 2,3-Dihydroxybenzoate + O2 → 3-Carboxy-2-hydroxymuconate semialdehyde + H+ in the cytosol. 2,3-Dihydroxybenzoate:oxygen 3,4-oxidoreductase (decyclizing) (EC 1.13.11.14), encoded by gbi:PG2T_14355.
- 2-Hydroxymuconate ⇌ 4-Oxalocrotonate in the cytosol. 4-oxalocrotonate tautomerase (EC 5.3.2.-, 5.3.2.6), encoded by bsem:WJ12_24405 or lee:DVA44_11785.
- 4-Carboxymuconolactone + H+ → CO2 + 3-oxoadipate-enol-lactone in the cytosol. 4-Carboxymuconolactone carboxy-lyase (EC 4.1.1.44), encoded by star:G3545_05350 or axo:NH44784_001131.
- 3-oxoadipate-enol-lactone + H2O ⇌ 3-Oxoadipate + H+ in the cytosol. 4-Carboxymethylbut-3-en-4-olide enol-lactonohydrolase (EC 3.1.1.24), encoded by ccup:BKK81_15645 or hpel:HZS54_16040 or ipa:Isop_3290.
- cis,cis-Muconate + H+ ⇌ (+)-Muconolactone in the cytosol. 2,5-Dihydro-5-oxofuran-2-acetate lyase (decyclizing) (EC 5.5.1.1), encoded by bvy:NCTC9239_03015.